S-adenosyl-L-methionine biosynthesis in Xanthomonas hortorum pv. vitians

Class: Amino-acid biosynthesis. Proteins placed by automatic annotation (unreviewed entries).

Sub-pathway: S-adenosyl-L-methionine from L-methionine
Step 1 of 1: methionine adenosyltransferase (EC 2.5.1.6). Genes: metK (CFBP498_16250, A0A6V7CSP7)
  L-methionine + ATP + H2O = S-adenosyl-L-methionine + phosphate + diphosphate [RHEA:21080]
